Tricarboxylic acid cycle in Aromatoleum aromaticum EbN1

Class: Carbohydrate metabolism. Proteins placed by automatic annotation (unreviewed entries).

Sub-pathway: isocitrate from oxaloacetate
Step 1 of 2: citrate synthase (unknown stereospecificity) (EC 2.3.3.16); citrate (Si)-synthase (EC 2.3.3.1). Genes: gltA (ebA6687, Q5NYB7)
  oxaloacetate + acetyl-CoA + H2O = citrate + CoA + H(+) [RHEA:16845]
Step 2 of 2: aconitate hydratase (EC 4.2.1.3). Genes: acnA2 (ebA6773, Q5NY65), acnA (ebA5264, Q5P0Q2)
  citrate = D-threo-isocitrate [RHEA:10336]
Step 2 of 2: aconitate hydratase (EC 4.2.1.3); 2-methylisocitrate dehydratase (EC 4.2.1.99). Genes: acnB (ebA5265, Q5P0Q1)
  citrate = D-threo-isocitrate [RHEA:10336]
  (2S,3R)-3-hydroxybutane-1,2,3-tricarboxylate = 2-methyl-cis-aconitate + H2O [RHEA:17941]

Sub-pathway: succinate from succinyl-CoA (ligase route)
Step 1 of 1: succinate--CoA ligase (ADP-forming) (EC 6.2.1.5); succinate--CoA ligase (GDP-forming) (EC 6.2.1.4). Genes: sucD (ebA1271, Q5P7A8)
  succinate + ATP + CoA = succinyl-CoA + ADP + phosphate [RHEA:17661]
  GTP + succinate + CoA = succinyl-CoA + GDP + phosphate [RHEA:22120]

Sub-pathway: fumarate from succinate (eukaryal route)
Step 1 of 1: succinate dehydrogenase (EC 1.3.5.1). Genes: sdhA (ebA6690, Q5NYB4)
  a quinone + succinate = fumarate + a quinol [RHEA:40523]

Sub-pathway: (S)-malate from fumarate
Step 1 of 1: fumarate hydratase (EC 4.2.1.2). Genes: fumC (ebA3735, Q5P387)
  (S)-malate = fumarate + H2O [RHEA:12460]

Not placed at a step:
Other members. Genes: sdhD (ebB235, Q5NYB3), sdhD (ebA4576, Q5P1U9)
